A KEGG organism pathway
Organism: Serratia symbiotica (Prokaryotes > Bacteria > Enterobacteria > Serratia)
Projected from a reference pathway through KEGG orthologs, so not all of it need apply to this organism.

Reactions:
  L-Tyrosine => L-Tyrosyl-tRNA(Tyr). ATP + L-Tyrosine + tRNA(Tyr) <=> AMP + Diphosphate + L-Tyrosyl-tRNA(Tyr) (R02918, EC 6.1.1.1). Catalysed by tyrosyl-tRNA synthetase: tyrS (SCc_339).
  L-Alanine => L-Alanyl-tRNA. ATP + L-Alanine + tRNA(Ala) <=> AMP + Diphosphate + L-Alanyl-tRNA (R03038, EC 6.1.1.7). Catalysed by alanyl-tRNA synthetase: alaS (SCc_167).
  L-Arginine => L-Arginyl-tRNA(Arg). ATP + L-Arginine + tRNA(Arg) <=> AMP + Diphosphate + L-Arginyl-tRNA(Arg) (R03646, EC 6.1.1.19). Catalysed by arginyl-tRNA synthetase: argS (SCc_451).
  L-Asparagine => L-Asparaginyl-tRNA(Asn). ATP + L-Asparagine + tRNA(Asn) <=> AMP + Diphosphate + L-Asparaginyl-tRNA(Asn) (R03648, EC 6.1.1.22). Catalysed by asparaginyl-tRNA synthetase: asnS (SCc_306).
  L-Cysteine => L-Cysteinyl-tRNA(Cys). ATP + L-Cysteine + tRNA(Cys) <=> AMP + Diphosphate + L-Cysteinyl-tRNA(Cys) (R03650, EC 6.1.1.16). Catalysed by cysteinyl-tRNA synthetase: cysS (SCc_330).
  L-Glutamine => Glutaminyl-tRNA. ATP + L-Glutamine + tRNA(Gln) <=> AMP + Diphosphate + Glutaminyl-tRNA (R03652, EC 6.1.1.18). Catalysed by glutaminyl-tRNA synthetase: glnS (SCc_269).
  Glycine => Glycyl-tRNA(Gly). ATP + Glycine + tRNA(Gly) <=> AMP + Diphosphate + Glycyl-tRNA(Gly) (R03654, EC 6.1.1.14). Catalysed by glycyl-tRNA synthetase alpha chain: glyQ (SCc_024); glycyl-tRNA synthetase beta chain: glyS (SCc_023).
  L-Histidine => L-Histidyl-tRNA(His). ATP + L-Histidine + tRNA(His) <=> AMP + Diphosphate + L-Histidyl-tRNA(His) (R03655, EC 6.1.1.21). Catalysed by histidyl-tRNA synthetase: hisS (SCc_560).
  L-Isoleucine => L-Isoleucyl-tRNA(Ile). ATP + L-Isoleucine + tRNA(Ile) <=> AMP + Diphosphate + L-Isoleucyl-tRNA(Ile) (R03656, EC 6.1.1.5). Catalysed by isoleucyl-tRNA synthetase: ileS (SCc_112).
  L-Leucine => L-Leucyl-tRNA. ATP + L-Leucine + tRNA(Leu) <=> AMP + Diphosphate + L-Leucyl-tRNA (R03657, EC 6.1.1.4). Catalysed by leucyl-tRNA synthetase: leuS (SCc_260).
  L-Lysine => L-Lysyl-tRNA. ATP + L-Lysine + tRNA(Lys) <=> AMP + Diphosphate + L-Lysyl-tRNA (R03658, EC 6.1.1.6). Catalysed by lysyl-tRNA synthetase, class II: lysS (SCc_192).
  L-Methionine => L-Methionyl-tRNA. ATP + L-Methionine + tRNA(Met) <=> AMP + Diphosphate + L-Methionyl-tRNA (R03659, EC 6.1.1.10). Catalysed by methionyl-tRNA synthetase: metG (SCc_537).
  L-Methionyl-tRNA + 10-Formyltetrahydrofolate <=> Tetrahydrofolate + N-Formylmethionyl-tRNA (R03940, EC 2.1.2.9). Catalysed by methionyl-tRNA formyltransferase: fmt (SCc_071).
  L-Phenylalanine => L-Phenylalanyl-tRNA(Phe). ATP + L-Phenylalanine + tRNA(Phe) <=> AMP + Diphosphate + L-Phenylalanyl-tRNA(Phe) (R03660, EC 6.1.1.20). Catalysed by phenylalanyl-tRNA synthetase alpha chain: pheS (SCc_400); phenylalanyl-tRNA synthetase beta chain: pheT (SCc_399).
  L-Proline => L-Prolyl-tRNA(Pro). ATP + L-Proline + tRNA(Pro) <=> AMP + Diphosphate + L-Prolyl-tRNA(Pro) (R03661, EC 6.1.1.15). Catalysed by prolyl-tRNA synthetase: proS (SCc_223).
  L-Serine => L-Seryl-tRNA(Ser). ATP + L-Serine + tRNA(Ser) <=> AMP + Diphosphate + L-Seryl-tRNA(Ser) (R03662, EC 6.1.1.11). Catalysed by seryl-tRNA synthetase: serS (SCc_517).
  L-Threonine => L-Threonyl-tRNA(Thr). ATP + L-Threonine + tRNA(Thr) <=> AMP + Diphosphate + L-Threonyl-tRNA(Thr) (R03663, EC 6.1.1.3). Catalysed by threonyl-tRNA synthetase: thrS (SCc_404).
  L-Tryptophan => L-Tryptophanyl-tRNA(Trp). ATP + L-Tryptophan + tRNA(Trp) <=> AMP + Diphosphate + L-Tryptophanyl-tRNA(Trp) (R03664, EC 6.1.1.2). Catalysed by tryptophanyl-tRNA synthetase: trpS (SCc_635).
  L-Valine => L-Valyl-tRNA(Val). ATP + L-Valine + tRNA(Val) <=> AMP + Diphosphate + L-Valyl-tRNA(Val) (R03665, EC 6.1.1.9). Catalysed by valyl-tRNA synthetase: valS (SCc_748).
  L-Aspartate => L-Aspartyl-tRNA(Asp). tRNA(Asp) + L-Aspartate + ATP <=> L-Aspartyl-tRNA(Asp) + Diphosphate + AMP (R05577, EC 6.1.1.12). Catalysed by aspartyl-tRNA synthetase: aspS (SCc_351).
  L-Glutamate => L-Glutamyl-tRNA(Glu). tRNA(Glu) + L-Glutamate + ATP <=> L-Glutamyl-tRNA(Glu) + Diphosphate + AMP (R05578, EC 6.1.1.17). Catalysed by glutamyl-tRNA synthetase: gltX (SCc_317).
  L-Serine => L-Seryl-tRNA(Sec). ATP + L-Serine + tRNA(Sec) <=> AMP + Diphosphate + L-Seryl-tRNA(Sec) (R08218, EC 6.1.1.11). Catalysed by seryl-tRNA synthetase: serS.

Other genes on the map:
  trnA1 (SCc_318): tRNA-Ala [K14218]
  trnA (SCc_716): tRNA-Ala [K14218]
  trnR2 (SCc_328): tRNA-Arg [K14219]
  trnR3 (SCc_320): tRNA-Arg [K14219]
  trnR1 (SCc_170): tRNA-Arg [K14219]
  trnR (SCc_697): tRNA-Arg [K14219]
  trnN (SCc_489): tRNA-Asn [K14220]
  trnD (SCc_183): tRNA-Asp [K14221]
  SCc_326: pseudogene [K14222]
  trnQ1 (SCc_266): tRNA-Gln [K14223]
  trnQ (SCc_267): tRNA-Gln [K14223]
  trnG (SCc_456): tRNA-Gly [K14225]
  trnG1 (SCc_731): tRNA-Gly [K14225]
  trnH (SCc_696): tRNA-His [K14226]
  trnI (SCc_717): tRNA-Ile [K14227]
  tRNAL (SCc_058): tRNA-Leu [K14228]
  trnL3 (SCc_265): tRNA-Leu [K14228]
  trnL2 (SCc_327): tRNA-Leu [K14228]
  trnL1 (SCc_695): tRNA-Leu [K14228]
  trnL (SCc_753): tRNA-Leu [K14228]
  trnK (SCc_294): tRNA-Lys [K14229]
  trnM (SCc_057): tRNA-Met [K14230]
  trnM1 (SCc_200): tRNA-Met [K14230]
  trnM2 (SCc_264): tRNA-Met [K14230]
  trnI1 (SCc_323): tRNA-Ile [K14230]
  trnF (SCc_099): tRNA-Phe [K14231]
  trnP (SCc_694): tRNA-Pro [K14232]
  trnS2 (SCc_169): tRNA-Ser [K14233]
  trnS1 (SCc_446): tRNA-Ser [K14233]
  trnS (SCc_459): tRNA-Ser [K14233]
  trnT (SCc_733): tRNA-Thr [K14234]
  trnT1 (SCc_730): tRNA-Thr [K14234]
  tRrnW (SCc_715): tRNA-Trp [K14235]
  trnY (SCc_732): tRNA-Tyr [K14236]
  trnV1 (SCc_316): tRNA-Val [K14237]
  trnV (SCc_387): tRNA-Val [K14237]

Compounds on the reference map, across all species:
L-Glutamate; Glycine; L-Alanine; L-Lysine; L-Aspartate; L-Arginine; L-Glutamine; L-Serine; L-Methionine; L-Tryptophan; L-Phenylalanine; L-Tyrosine; L-Cysteine; Tetrahydrofolate; L-Leucine; L-Histidine; L-Proline; L-Asparagine; L-Valine; L-Threonine; 10-Formyltetrahydrofolate; L-Isoleucine; L-Alanyl-tRNA; O-Phospho-L-serine; L-Lysyl-tRNA; L-Leucyl-tRNA; L-Arginyl-tRNA(Arg); Glutaminyl-tRNA; Glycyl-tRNA(Gly); L-Methionyl-tRNA; L-Seryl-tRNA(Ser); L-Valyl-tRNA(Val); L-Prolyl-tRNA(Pro); L-Tyrosyl-tRNA(Tyr); L-Aspartyl-tRNA(Asp); L-Glutamyl-tRNA(Glu); L-Histidyl-tRNA(His); L-Threonyl-tRNA(Thr); L-Cysteinyl-tRNA(Cys); L-Isoleucyl-tRNA(Ile); N-Formylmethionyl-tRNA; L-Asparaginyl-tRNA(Asn); L-Phenylalanyl-tRNA(Phe); L-Tryptophanyl-tRNA(Trp); L-Glutamyl-tRNA(Gln); L-Aspartyl-tRNA(Asn); L-Seryl-tRNA(Sec); L-Selenocysteinyl-tRNA(Sec); L-Pyrrolysine; O-Phosphoseryl-tRNA(Sec); O-Phosphoseryl-tRNA(Cys); L-Pyrrolysyl-tRNA(Pyl)

The pathway described above: Aminoacyl-tRNA biosynthesis - Serratia symbiotica
KEGG pathway ssz00970
Class: Genetic Information Processing > Translation
